Pathway: Glycine, serine and threonine metabolism - Natranaeroarchaeum sulfidigenes
KEGG pathway hara00260
Organism: Natranaeroarchaeum sulfidigenes (Prokaryotes > Archaea > Methanobacteriota > Natranaeroarchaeum)
Derived from the reference map by orthology, which does not show that the pathway is active here.
Class: Metabolism > Amino acid metabolism

Serine is derived from 3-phospho-D-glycerate, an intermediate of glycolysis, and glycine is derived from serine. Threonine is an essential amino acid, which animals cannot synthesize. In bacteria and plants, threonine is derived from aspartate.

Threonine biosynthesis, aspartate => homoserine => threonine (module M00018, complete in this genome):
(1) L-Aspartate => 4-Phospho-L-aspartate. ATP + L-Aspartate <=> ADP + 4-Phospho-L-aspartate (R00480, EC 2.7.2.4). Catalysed by aspartate kinase: AArcS_0008.
(2) 4-Phospho-L-aspartate => L-Aspartate 4-semialdehyde. L-Aspartate 4-semialdehyde + Orthophosphate + NADP+ <=> 4-Phospho-L-aspartate + NADPH + H+ (R02291, EC 1.2.1.11). Catalysed by aspartate-semialdehyde dehydrogenase: asd2 (AArcS_1465).
(3) L-Aspartate 4-semialdehyde <=> L-Homoserine. L-Homoserine + NAD+ <=> L-Aspartate 4-semialdehyde + NADH + H+ (R01773, EC 1.1.1.3). Catalysed by homoserine dehydrogenase: thrA (AArcS_2794). Alternatively: L-Homoserine + NADP+ <=> L-Aspartate 4-semialdehyde + NADPH + H+ (R01775, EC 1.1.1.3). Catalysed by homoserine dehydrogenase: thrA.
(4) L-Homoserine => O-Phospho-L-homoserine. ATP + L-Homoserine <=> ADP + O-Phospho-L-homoserine (R01771, EC 2.7.1.39). Catalysed by homoserine kinase: thrB (AArcS_2946).
(5) O-Phospho-L-homoserine => L-Threonine. O-Phospho-L-homoserine + H2O <=> L-Threonine + Orthophosphate (R01466, EC 4.2.3.1). Catalysed by threonine synthase: thrC (AArcS_1343), thrC2 (AArcS_2535), thrC3 (AArcS_3104).

Glycine cleavage system (module M00621, complete in this genome):
(1) Glycine + Lipoylprotein <=> [Protein]-S8-aminomethyldihydrolipoyllysine + CO2 (R03425, EC 1.4.4.2). Catalysed by glycine cleavage system P protein (glycine dehydrogenase) subunit 1: gcvP (AArcS_0719); glycine cleavage system P protein (glycine dehydrogenase) subunit 2: gcvP2 (AArcS_0720).
(2) [Protein]-S8-aminomethyldihydrolipoyllysine + Tetrahydrofolate <=> Dihydrolipoylprotein + 5,10-Methylenetetrahydrofolate + Ammonia (R04125, EC 2.1.2.10). Catalysed by glycine cleavage system T protein (aminomethyltransferase): gcvT (AArcS_0716), gcvT2 (AArcS_3009).
(3) Dihydrolipoylprotein => Lipoylprotein. Dihydrolipoylprotein + NAD+ <=> Lipoylprotein + NADH + H+ (R03815, EC 1.8.1.4). Catalysed by dihydrolipoyl dehydrogenase: lpd (AArcS_0307), lpd2 (AArcS_1467).
(4) From the substrate of step 2: Glycine + Tetrahydrofolate => Ammonia + 5,10-Methylenetetrahydrofolate. Glycine + Tetrahydrofolate + NAD+ <=> 5,10-Methylenetetrahydrofolate + Ammonia + CO2 + NADH + H+ (R01221, EC 1.4.1.27). Catalysed by glycine cleavage system P protein (glycine dehydrogenase) subunit 1: gcvP; glycine cleavage system P protein (glycine dehydrogenase) subunit 2: gcvP2; dihydrolipoyl dehydrogenase: lpd, lpd2; glycine cleavage system T protein (aminomethyltransferase): gcvT, gcvT2; glycine cleavage system H protein: gcvH (AArcS_0717).

Serine biosynthesis, glycerate-3P => serine (module M00020, partly present):
(1) 3-Phospho-D-glycerate <=> 3-Phosphonooxypyruvate. 3-Phospho-D-glycerate + NAD+ <=> 3-Phosphonooxypyruvate + NADH + H+ (R01513, EC 1.1.1.95). Catalysed by D-3-phosphoglycerate dehydrogenase / 2-oxoglutarate reductase: serA (AArcS_0590), serA3 (AArcS_2190), serA4 (AArcS_3076), serA5 (AArcS_3110).
(2) 3-Phosphonooxypyruvate <=> O-Phospho-L-serine. Reaction R04173. No gene is listed for this step.
(3) O-Phospho-L-serine => L-Serine. O-Phospho-L-serine + H2O <=> L-Serine + Orthophosphate (R00582, EC 3.1.3.3). Catalysed by phosphoserine phosphatase: serB (AArcS_3111).

Further reactions:
* Glycine <=> L-Serine. 5,10-Methylenetetrahydrofolate + Glycine + H2O <=> Tetrahydrofolate + L-Serine (R00945, EC 2.1.2.1). Catalysed by glycine hydroxymethyltransferase: glyA (AArcS_1253).
* L-Serine => Pyruvate. L-Serine <=> Pyruvate + Ammonia (R00220, EC 4.3.1.19). Catalysed by threonine dehydratase: ilvA (AArcS_2921).
* L-Threonine <=> Glycine. L-Threonine <=> Glycine + Acetaldehyde (R00751, EC 4.1.2.48). Catalysed by threonine aldolase: csdA2 (AArcS_0352).
* Glycine <=> L-Allothreonine. L-Allothreonine <=> Glycine + Acetaldehyde (R06171, EC 4.1.2.48). Catalysed by threonine aldolase: csdA2.
* L-Threonine => 2-Oxobutanoate. L-Threonine <=> 2-Oxobutanoate + Ammonia (R00996, EC 4.3.1.19). Catalysed by threonine dehydratase: ilvA.
* L-Serine => L-Tryptophan. L-Serine + Indoleglycerol phosphate <=> L-Tryptophan + D-Glyceraldehyde 3-phosphate + H2O (R02722, EC 4.2.1.20). Catalysed by tryptophan synthase alpha chain: trpA (AArcS_2620); tryptophan synthase beta chain: trpB (AArcS_0155), trpB2 (AArcS_2619).
* D-Glycerate => 2-Phospho-D-glycerate. D-Glycerate + ATP <=> 2-Phospho-D-glycerate + ADP (R08572, EC 2.7.1.165). Catalysed by glycerate 2-kinase: gckA (AArcS_3098).
* 2-Phospho-D-glycerate <=> 3-Phospho-D-glycerate (R01518, EC 5.4.2.12). Catalysed by 2,3-bisphosphoglycerate-independent phosphoglycerate mutase: gpmI (AArcS_2847).

Modules complete in this genome:
* Threonine biosynthesis, aspartate => homoserine => threonine (M00018)
* Glycine cleavage system (M00621)
